Organism: Dichanthelium oligosanthes
Source: PlantRegMap
Method: promoter motif matches that lie in conserved elements or pass the FunTFBS conservation filter

Targets with a functional binding site (FunTFBS) (2):
Do012074.1, Do021061.1

Targets with a motif in a conserved element (37):
Do006668.1, Do002962.1, Do000022.1, Do011515.1, Do013483.1, Do026722.1, Do003391.1, Do013568.1, Do012313.1, Do014741.1, Do000087.1, Do009230.1, Do017678.1, Do013391.1, Do006058.1, Do007888.1, Do016042.1, Do009315.1, Do019014.1, Do026021.1, Do003945.1, Do024117.1, Do012218.1, Do028223.1, Do024029.1,
Do002258.1, Do002896.1, Do000548.1, Do005867.1, Do004903.1, Do013851.1, Do008834.1, Do009313.1, Do014445.1, Do014788.1, Do021233.1, Do019991.1

Regulon: Do024521.1 targets
